# Pentose phosphate pathway - Falco peregrinus (peregrine falcon)
KEGG pathway fpg00030
Organism: Falco peregrinus (peregrine falcon) (Eukaryotes > Animals > Birds > Falconiformes)
Projected from a reference pathway through KEGG orthologs, so not all of it need apply to this organism.
Class: Metabolism > Carbohydrate metabolism

[Pentose phosphate pathway (Pentose phosphate cycle) (module M00004, complete in this genome)]
1. beta-D-Glucose 6-phosphate => D-Glucono-1,5-lactone 6-phosphate. beta-D-Glucose 6-phosphate + NADP+ <=> D-Glucono-1,5-lactone 6-phosphate + NADPH + H+ (R02736, EC 1.1.1.363, 1.1.1.49). Catalysed by hexose-6-phosphate dehydrogenase: H6PD (101919545).
2. D-Glucono-1,5-lactone 6-phosphate => 6-Phospho-D-gluconate. D-Glucono-1,5-lactone 6-phosphate + H2O <=> 6-Phospho-D-gluconate (R02035, EC 3.1.1.31). Catalysed by 6-phosphogluconolactonase: PGLS (101911207); hexose-6-phosphate dehydrogenase: H6PD.
3. 6-Phospho-D-gluconate => D-Ribulose 5-phosphate. 6-Phospho-D-gluconate + NADP+ <=> D-Ribulose 5-phosphate + CO2 + NADPH + H+ (R01528, EC 1.1.1.44). Catalysed by 6-phosphogluconate dehydrogenase: PGD (101920426). Alternatively: 6-Phospho-D-gluconate + NAD+ <=> D-Ribulose 5-phosphate + CO2 + NADH + H+ (R10221, EC 1.1.1.343). Catalysed by 6-phosphogluconate dehydrogenase: PGD.
4. D-Ribulose 5-phosphate <=> D-Xylulose 5-phosphate (R01529, EC 5.1.3.1). Catalysed by ribulose-phosphate 3-epimerase: RPE (101920569).
5. From the product of step 3: D-Ribulose 5-phosphate <=> D-Ribose 5-phosphate. D-Ribose 5-phosphate <=> D-Ribulose 5-phosphate (R01056, EC 5.3.1.6). Catalysed by ribose 5-phosphate isomerase A: RPIA (101923674).
6. D-Ribose 5-phosphate + D-Xylulose 5-phosphate <=> Sedoheptulose 7-phosphate + D-Glyceraldehyde 3-phosphate. Sedoheptulose 7-phosphate + D-Glyceraldehyde 3-phosphate <=> D-Ribose 5-phosphate + D-Xylulose 5-phosphate (R01641, EC 2.2.1.1). Catalysed by transketolase: TKT (101911627).
7. Sedoheptulose 7-phosphate + D-Glyceraldehyde 3-phosphate <=> D-Erythrose 4-phosphate + D-Fructose 6-phosphate (R08575, EC 2.2.1.2). Catalysed by transaldolase: TALDO1 (101922450).
8. D-Erythrose 4-phosphate + D-Xylulose 5-phosphate <=> D-Fructose 6-phosphate + D-Glyceraldehyde 3-phosphate. D-Fructose 6-phosphate + D-Glyceraldehyde 3-phosphate <=> D-Erythrose 4-phosphate + D-Xylulose 5-phosphate (R01067, EC 2.2.1.1). Catalysed by transketolase: TKT.
9. D-Fructose 6-phosphate <=> alpha-D-Glucose 6-phosphate. alpha-D-Glucose 6-phosphate <=> D-Fructose 6-phosphate (R13199, EC 5.3.1.9). Catalysed by glucose-6-phosphate isomerase: GPI (101911192).
10. alpha-D-Glucose 6-phosphate <=> beta-D-Glucose 6-phosphate (R02739, EC 5.3.1.9). Catalysed by glucose-6-phosphate isomerase: GPI.

[Further reactions]
- D-Fructose 1,6-bisphosphate <=> D-Glyceraldehyde 3-phosphate. D-Fructose 1,6-bisphosphate <=> Glycerone phosphate + D-Glyceraldehyde 3-phosphate (R01068, EC 4.1.2.13). Catalysed by fructose-bisphosphate aldolase, class I: ALDOB (101916023), ALDOC (101916272).
- D-Ribose 5-phosphate <=> 5-Phospho-alpha-D-ribose 1-diphosphate. ATP + D-Ribose 5-phosphate <=> AMP + 5-Phospho-alpha-D-ribose 1-diphosphate (R01049, EC 2.7.6.1). Catalysed by ribose-phosphate pyrophosphokinase: PRPS1 (101912222), PRPS2 (101921820).
- alpha-D-Glucose 6-phosphate <=> beta-D-Fructose 6-phosphate (R02740, EC 5.3.1.9). Catalysed by glucose-6-phosphate isomerase: GPI.
- D-Gluconic acid => 6-Phospho-D-gluconate. ATP + D-Gluconic acid <=> ADP + 6-Phospho-D-gluconate (R01737, EC 2.7.1.12). Catalysed by gluconokinase: IDNK (101918472).
- D-Glycerate => 2-Phospho-D-glycerate. D-Glycerate + ATP <=> 2-Phospho-D-glycerate + ADP (R08572, EC 2.7.1.165). Catalysed by glycerate 2-kinase: GLYCTK (101918555).
- D-Glucono-1,5-lactone => D-Gluconic acid. D-Glucono-1,5-lactone + H2O <=> D-Gluconic acid (R01519, EC 3.1.1.17). Catalysed by gluconolactonase: 101920914, 101921084.
- D-Ribose <=> D-Ribose 5-phosphate. ATP + D-Ribose <=> ADP + D-Ribose 5-phosphate (R01051, EC 2.7.1.15). Catalysed by ribokinase: RBKS (101915628).
- alpha-D-Ribose 1-phosphate <=> D-Ribose 5-phosphate (R01057, EC 5.4.2.2, 5.4.2.7). Catalysed by phosphoglucomutase: PGM1 (101921236); phosphoglucomutase / phosphopentomutase: PGM2 (101915117).
- Sedoheptulose => Sedoheptulose 7-phosphate. ATP + Sedoheptulose <=> ADP + Sedoheptulose 7-phosphate (R01844, EC 2.7.1.14). Catalysed by sedoheptulokinase: SHPK (101911590).
- 2-Deoxy-D-ribose 1-phosphate <=> 2-Deoxy-D-ribose 5-phosphate (R02749, EC 5.4.2.7). Catalysed by phosphoglucomutase / phosphopentomutase: PGM2.
- 2-Deoxy-D-ribose 5-phosphate <=> D-Glyceraldehyde 3-phosphate. 2-Deoxy-D-ribose 5-phosphate <=> D-Glyceraldehyde 3-phosphate + Acetaldehyde (R01066, EC 4.1.2.4). Catalysed by deoxyribose-phosphate aldolase: DERA (101916355).
- Deoxyribose <=> 2-Deoxy-D-ribose 5-phosphate. 2-Deoxy-D-ribose 5-phosphate + ADP <=> Deoxyribose + ATP (R02750, EC 2.7.1.15). Catalysed by ribokinase: RBKS.

[Modules complete in this genome]
- Pentose phosphate pathway (Pentose phosphate cycle) (M00004)
- PRPP biosynthesis, ribose-5P => PRPP (M00005)
- Pentose phosphate pathway, oxidative phase, glucose-6P => ribulose-5P (M00006)
- Pentose phosphate pathway, non-oxidative phase, fructose-6P => ribose-5P (M00007)
